RAB1B: predicted functional interactions
Reactome functional interaction network. Organism: Homo sapiens.

- RAB1B has a predicted functional interaction (classifier score) with ARF1 (0.99), ARF3 (0.94), ARF6 (0.93), CDC42 (0.92), GDI1 (0.92), GDI2 (0.92), GORASP2 (0.89), HSPA8 (0.93), NSF (0.93), RAB10 (0.95), RAB11A (0.94), RAB11B (0.95), RAB12 (0.89), RAB13 (0.98), RAB14 (0.96), RAB18 (0.92), RAB1A (0.97), RAB25 (0.89), RAB2A (0.96), RAB2B (0.94), RAB31 (0.89), RAB33B (0.92), RAB35 (0.89), RAB3C (0.91), RAB41 (0.92), RAB5A (0.94), RAB5B (0.94), RAB5C (0.95), RAB6A (0.98), RAB6B (0.98), RAB6C (0.92), RAB6D (0.89), RAB7A (0.98), RAB8A (0.97), RAB8B (0.98), RAB9A (0.92), RABIF (0.92), RIC1 (0.89), SAR1A (0.93), SCFD1 (0.90), SEC23B (0.92), STX12 (0.89), STX7 (0.89), TOMM22 (0.90), TRAPPC2 (0.89), TRAPPC5 (0.92), VPS52 (0.89), VPS53 (0.90), YIF1B (0.92), YIPF5 (0.92).